Organism: Trochodendron aralioides
Source: MapMan bin assignment (PLAZA 5.0)

Genes assigned to this bin (23):
TAR142G0002, TAR362G0956, TAR374G0220, TAR374G0406, TAR374G1579, TAR375G0468, TAR375G0933, TAR375G1042, TAR376G0636, TAR383G0847, TAR558G0002, TAR622G0019, TAR623G0592, TAR625G1351, TAR626G0837, TAR626G1377, TAR627G1145, TAR628G0567, TAR628G1018, TAR631G0006, TAR633G0227, TAR636G1772, TAR636G3544

MapMan bin: Protein modification > phosphorylation > STE protein kinase superfamily > protein kinase (MAP3K-WNK)
Identifier: 18.4.2.4
Parent bin: Protein modification > phosphorylation > STE protein kinase superfamily
